EMBL GEMs Legionella nautarum ATCC 49506: Transport, Outer Membrane
Organism: Legionella nautarum ATCC 49506
15 reactions and 6 genes.
The model file names no subsystems; reactions are grouped by the subsystem or pathway that their identifiers have in BiGG, VMH, KEGG or MetaCyc, so a group may be only a fragment of its pathway.

1. 2-oxobutanoate transport via diffusion (extracellular to periplasm)
   2-Oxobutanoate [extracellular space] <-> 2-Oxobutanoate [periplasm]
   Genes: WP_058503254.1

2. 4-hydroxybenzaldehyde transport via diffusion (extracellular to periplasm)
   4-Hydroxybenzaldehyde [extracellular space] <-> 4-Hydroxybenzaldehyde [periplasm]
   Genes: WP_058503254.1

3. Arsenate transporter (extracellular to periplasm)
   Arsenate [extracellular space] <-> Arsenate [periplasm]
   Genes: WP_058503254.1

4. Butanol transport via diffusion (extracellular to periplasm)
   Butanol [extracellular space] <-> Butanol [periplasm]
   Genes: WP_058503254.1

5. Benzaldehyde transport via diffusion (Extra-organism to periplasm)
   Benzaldehyde [periplasm] <-> Benzaldehyde [extracellular space]
   Genes: WP_058503254.1

6. Catechol transport via diffusion  extracellular to periplasm
   Catechol [extracellular space] <-> Catechol [periplasm]

7. Guanine transport via diffusion (extracellular to periplasm)
   Guanine [extracellular space] <-> Guanine [periplasm]
   Genes: WP_058503254.1

8. 4-hydroxyphenylacetate transport via diffusion (extracellular to periplasm)
   4-Hydroxyphenylacetate [extracellular space] <-> 4-Hydroxyphenylacetate [periplasm]

9. KDO(2)-lipid IV A transport via vector (periplasm to extracellular)
   KDO(2)-lipid IV(A) [periplasm] -> KDO(2)-lipid IV(A) [extracellular space]

10. Propanol transport via diffusion (extracellular to periplasm)
   1-Propanol [extracellular space] <-> 1-Propanol [periplasm]
   Genes: WP_058503254.1

11. Toluene  outer membrane porin transport
   Toluene [extracellular space] <-> Toluene [periplasm]
   Genes: WP_058503254.1

12. Novobiocin transport via diffusion (extracellular to periplasm)
   Novobiocin [extracellular space] <-> Novobiocin [periplasm]
   Genes: none (spontaneous)

13. Novobiocin transport via TolC system
   H+ [periplasm] + Novobiocin [periplasm] -> H+ [cytosol] + Novobiocin [extracellular space]
   Genes: (WP_058503109.1 and WP_058503291.1 and WP_058503566.1) or (WP_058503162.1 and WP_058503291.1 and WP_058503566.1) or (WP_058503291.1 and WP_058503566.1 and WP_058503762.1)

14. Rifampin transport via diffusion (extracellular to periplasm)
   Rifampin [extracellular space] <-> Rifampin [periplasm]
   Genes: none (spontaneous)

15. Rifampin transport via TolC system
   H+ [periplasm] + Rifampin [periplasm] -> H+ [cytosol] + Rifampin [extracellular space]
   Genes: (WP_058503109.1 and WP_058503291.1 and WP_058503566.1) or (WP_058503162.1 and WP_058503291.1 and WP_058503566.1) or (WP_058503291.1 and WP_058503566.1 and WP_058503762.1)

Genes: WP_058503254.1, WP_058503109.1, WP_058503291.1, WP_058503566.1, WP_058503162.1, WP_058503762.1